A KEGG organism pathway
Organism: Nannocystis punicea (Prokaryotes > Bacteria > Myxococcota > Nannocystis)
Derived from the reference map by orthology, which does not show that the pathway is active here.

Reaction sequence 1
1. Acetyl-CoA + Oxaloacetate <=> Citrate. Citrate + CoA <=> Acetyl-CoA + H2O + Oxaloacetate (R00351, EC 2.3.3.1). Catalysed by citrate synthase: O0S08_14980, O0S08_33980, O0S08_33985.
2. Citrate <=> cis-Aconitate. Citrate <=> cis-Aconitate + H2O (R01325, EC 4.2.1.3). Catalysed by aconitate hydratase: acnA (O0S08_12940).
3. cis-Aconitate <=> Isocitrate. Isocitrate <=> cis-Aconitate + H2O (R01900, EC 4.2.1.3). Catalysed by aconitate hydratase: acnA.
4. Isocitrate => Glyoxylate. Isocitrate <=> Succinate + Glyoxylate (R00479, EC 4.1.3.1). Catalysed by isocitrate/methylisocitrate lyase: aceA (O0S08_44570).
5. Acetyl-CoA + Glyoxylate <=> (S)-Malate. (S)-Malate + CoA <=> Acetyl-CoA + H2O + Glyoxylate (R00472, EC 2.3.3.9). Catalysed by malate synthase: aceB (O0S08_44575).
6. (S)-Malate <=> Oxaloacetate. (S)-Malate + NAD+ <=> Oxaloacetate + NADH + H+ (R00342, EC 1.1.1.37). Catalysed by malate dehydrogenase: mdh (O0S08_18995).

Further reactions
* Acetyl-CoA => Acetoacetyl-CoA. 2 Acetyl-CoA <=> CoA + Acetoacetyl-CoA (R00238, EC 2.3.1.9). Catalysed by acetyl-CoA C-acetyltransferase: O0S08_03765, O0S08_03945, O0S08_16505.
* Propanoyl-CoA => (S)-Methylmalonyl-CoA. ATP + Propanoyl-CoA + HCO3- <=> ADP + Orthophosphate + (S)-Methylmalonyl-CoA (R01859, EC 6.4.1.3). Catalysed by propionyl-CoA carboxylase beta subunit: O0S08_04590.
* (R)-Methylmalonyl-CoA <=> Succinyl-CoA (R00833, EC 5.4.99.2). Catalysed by methylmalonyl-CoA mutase: scpA (O0S08_50450).
* 2-Phosphoglycolate => Glycolate. 2-Phosphoglycolate + H2O <=> Glycolate + Orthophosphate (R01334, EC 3.1.3.18). Catalysed by phosphoglycolate phosphatase: O0S08_50225.
* Glycolate + Oxygen <=> Glyoxylate + Hydrogen peroxide (R00475, EC 1.1.3.15). Catalysed by glycolate dehydrogenase FAD-linked subunit: O0S08_50820.
* Hydrogen peroxide => Oxygen. 2 Hydrogen peroxide <=> Oxygen + 2 H2O (R00009, EC 1.11.1.6). Catalysed by catalase: O0S08_39505, O0S08_45480.
* Glycine => L-Serine. 5,10-Methylenetetrahydrofolate + Glycine + H2O <=> Tetrahydrofolate + L-Serine (R00945, EC 2.1.2.1). Catalysed by glycine hydroxymethyltransferase: O0S08_17195.
* Glycine => Ammonia. Glycine + Tetrahydrofolate + NAD+ <=> 5,10-Methylenetetrahydrofolate + Ammonia + CO2 + NADH + H+ (R01221, EC 1.4.1.27). Catalysed by glycine cleavage system P protein (glycine dehydrogenase): gcvP (O0S08_14505); dihydrolipoyl dehydrogenase: lpdA (O0S08_09100), O0S08_44160, lpdA (O0S08_48595); glycine cleavage system T protein (aminomethyltransferase): gcvT (O0S08_17430); glycine cleavage system H protein: gcvH (O0S08_17425), O0S08_21825, gcvH (O0S08_32090).
* Formate <=> CO2. Formate + NAD+ <=> H+ + CO2 + NADH (R00519, EC 1.17.1.9). Catalysed by formate dehydrogenase major subunit: fdhF (O0S08_49300); formate dehydrogenase iron-sulfur subunit: O0S08_49305; formate dehydrogenase subunit delta: O0S08_49295; formate dehydrogenase subunit gamma: O0S08_49310.
* Glycolate => Glyoxylate. Glycolate + Acceptor <=> Glyoxylate + Reduced acceptor (R00476, EC 1.1.99.14). Catalysed by glycolate dehydrogenase FAD-linked subunit: O0S08_50820.
* L-Glutamate => L-Glutamine. ATP + L-Glutamate + Ammonia <=> ADP + Orthophosphate + L-Glutamine (R00253, EC 6.3.1.2). Catalysed by glutamine synthetase: O0S08_34700, O0S08_37735.
* Acetate => Acetyl-CoA. ATP + Acetate + CoA <=> AMP + Diphosphate + Acetyl-CoA (R00235, EC 6.2.1.1). Catalysed by acetyl-CoA synthetase: acs (O0S08_23605).

Name of this pathway: Glyoxylate and dicarboxylate metabolism - Nannocystis punicea
KEGG pathway nann00630
Class: Metabolism > Carbohydrate metabolism

Modules complete in this genome
* Glyoxylate cycle (M00012)
* Glycine cleavage system (M00621)
